L-proline degradation into L-glutamate in Blastomyces gilchristii SLH14081

Class: Amino-acid degradation. Proteins placed by automatic annotation (unreviewed entries).

Sub-pathway: L-glutamate from L-proline
Step 2 of 2: L-glutamate gamma-semialdehyde dehydrogenase (EC 1.2.1.88). Genes: BDBG_00239 (A0A179UAH7), BDBG_01661 (A0A179UFD9)
  L-glutamate 5-semialdehyde + NAD(+) + H2O = L-glutamate + NADH + 2 H(+) [RHEA:30235]
